Organism: Aspergillus homomorphus CBS 101889. Proteins placed by automatic annotation (unreviewed entries).

Member: phosphatidylethanolamine N-methyltransferase (EC 2.1.1.17). Genes: BO97DRAFT_385992 (A0A395I413)
  a 1,2-diacyl-sn-glycero-3-phosphoethanolamine + S-adenosyl-L-methionine = a 1,2-diacyl-sn-glycero-3-phospho-N-methylethanolamine + S-adenosyl-L-homocysteine + H(+) [RHEA:11164]
Member: phosphatidyl-N-methylethanolamine N-methyltransferase (EC 2.1.1.71). Genes: BO97DRAFT_171956 (A0A395HPV4)
  a 1,2-diacyl-sn-glycero-3-phospho-N-methylethanolamine + S-adenosyl-L-methionine = a 1,2-diacyl-sn-glycero-3-phospho-N,N-dimethylethanolamine + S-adenosyl-L-homocysteine + H(+) [RHEA:32735]
  a 1,2-diacyl-sn-glycero-3-phospho-N,N-dimethylethanolamine + S-adenosyl-L-methionine = a 1,2-diacyl-sn-glycero-3-phosphocholine + S-adenosyl-L-homocysteine + H(+) [RHEA:32739]

Pathway: phosphatidylcholine biosynthesis (phospholipid metabolism) in Aspergillus homomorphus CBS 101889.
